A KEGG organism pathway
Organism: Martelella endophytica (Prokaryotes > Bacteria > Alphaproteobacteria > Martelella)
Projected from a reference pathway through KEGG orthologs, so not all of it need apply to this organism.

## Reaction sequence 1 (genes listed for only part of it)
Step 1: D-Glyceraldehyde 3-phosphate + Pyruvate <=> 1-Deoxy-D-xylulose 5-phosphate. Pyruvate + D-Glyceraldehyde 3-phosphate <=> 1-Deoxy-D-xylulose 5-phosphate + CO2 (R05636, EC 2.2.1.7). Catalysed by 1-deoxy-D-xylulose-5-phosphate synthase: TM49_11820.
Step 2: 1-Deoxy-D-xylulose 5-phosphate => 2-C-Methyl-D-erythritol 4-phosphate. 2-C-Methyl-D-erythritol 4-phosphate + NADP+ <=> 1-Deoxy-D-xylulose 5-phosphate + NADPH + H+ (R05688, EC 1.1.1.267). Catalysed by 1-deoxy-D-xylulose-5-phosphate reductoisomerase: TM49_08780.
Step 3: 2-C-Methyl-D-erythritol 4-phosphate => 4-(Cytidine 5'-diphospho)-2-C-methyl-D-erythritol. 2-C-Methyl-D-erythritol 4-phosphate + CTP <=> 4-(Cytidine 5'-diphospho)-2-C-methyl-D-erythritol + Diphosphate (R05633, EC 2.7.7.60). Catalysed by 2-C-methyl-D-erythritol 4-phosphate cytidylyltransferase / 2-C-methyl-D-erythritol 2,4-cyclodiphosphate synthase: ispDF (TM49_16555).
Step 4: 4-(Cytidine 5'-diphospho)-2-C-methyl-D-erythritol => 2-Phospho-4-(cytidine 5'-diphospho)-2-C-methyl-D-erythritol. 4-(Cytidine 5'-diphospho)-2-C-methyl-D-erythritol + ATP <=> 2-Phospho-4-(cytidine 5'-diphospho)-2-C-methyl-D-erythritol + ADP (R05634, EC 2.7.1.148). Catalysed by 4-diphosphocytidyl-2-C-methyl-D-erythritol kinase: TM49_05635.
Step 5: 2-Phospho-4-(cytidine 5'-diphospho)-2-C-methyl-D-erythritol => 2-C-Methyl-D-erythritol 2,4-cyclodiphosphate. 2-Phospho-4-(cytidine 5'-diphospho)-2-C-methyl-D-erythritol <=> 2-C-Methyl-D-erythritol 2,4-cyclodiphosphate + CMP (R05637, EC 4.6.1.12). Catalysed by 2-C-methyl-D-erythritol 4-phosphate cytidylyltransferase / 2-C-methyl-D-erythritol 2,4-cyclodiphosphate synthase: ispDF.
Step 6: 2-C-Methyl-D-erythritol 2,4-cyclodiphosphate => 1-Hydroxy-2-methyl-2-butenyl 4-diphosphate. 2-C-Methyl-D-erythritol 2,4-cyclodiphosphate + 2 Reduced ferredoxin <=> 1-Hydroxy-2-methyl-2-butenyl 4-diphosphate + H2O + 2 Oxidized ferredoxin (R08689, EC 1.17.7.1). Catalysed by (E)-4-hydroxy-3-methylbut-2-enyl-diphosphate synthase: ispG (TM49_04830). Alternatively: 1-Hydroxy-2-methyl-2-butenyl 4-diphosphate + H2O + Oxidized flavodoxin <=> 2-C-Methyl-D-erythritol 2,4-cyclodiphosphate + Reduced flavodoxin (R10859, EC 1.17.7.3). Catalysed by (E)-4-hydroxy-3-methylbut-2-enyl-diphosphate synthase: ispG.
Step 7: 1-Hydroxy-2-methyl-2-butenyl 4-diphosphate => Isopentenyl diphosphate. 1-Hydroxy-2-methyl-2-butenyl 4-diphosphate + 2 Reduced ferredoxin + 2 H+ <=> Isopentenyl diphosphate + 2 Oxidized ferredoxin + H2O (R05884, EC 1.17.7.4). Catalysed by 4-hydroxy-3-methylbut-2-en-1-yl diphosphate reductase: TM49_10925.
Step 8: Isopentenyl diphosphate <=> Dimethylallyl diphosphate. Reaction R01123. No gene is listed for this step.

## Reaction sequence 2 (genes listed for only part of it)
Step 1: Dimethylallyl diphosphate + Isopentenyl diphosphate => Geranyl diphosphate. Dimethylallyl diphosphate + Isopentenyl diphosphate <=> Diphosphate + Geranyl diphosphate (R01658, EC 2.5.1.1). Catalysed by farnesyl diphosphate synthase: TM49_10720.
Step 2: Geranyl diphosphate + Isopentenyl diphosphate => trans,trans-Farnesyl diphosphate. Geranyl diphosphate + Isopentenyl diphosphate <=> Diphosphate + trans,trans-Farnesyl diphosphate (R02003, EC 2.5.1.10). Catalysed by farnesyl diphosphate synthase: TM49_10720.
Step 3: trans,trans-Farnesyl diphosphate + Isopentenyl diphosphate => Geranylgeranyl diphosphate. Reaction R02061. No gene is listed for this step.

## Further reactions
* Acetyl-CoA <=> Acetoacetyl-CoA. 2 Acetyl-CoA <=> CoA + Acetoacetyl-CoA (R00238, EC 2.3.1.9). Catalysed by acetyl-CoA C-acetyltransferase: TM49_02000.
* trans-Anhydromevalonate 5-phosphate => Isopentenyl phosphate. trans-Anhydromevalonate 5-phosphate <=> Isopentenyl phosphate + CO2 (R12895, EC 4.1.1.126). Catalysed by flavin prenyltransferase: TM49_06885.
* 1-Hydroxy-2-methyl-2-butenyl 4-diphosphate => Dimethylallyl diphosphate. Dimethylallyl diphosphate + 2 Oxidized ferredoxin + H2O <=> 1-Hydroxy-2-methyl-2-butenyl 4-diphosphate + 2 Reduced ferredoxin + 2 H+ (R08210, EC 1.17.7.4). Catalysed by 4-hydroxy-3-methylbut-2-en-1-yl diphosphate reductase: TM49_10925.
* trans,trans-Farnesyl diphosphate => di-trans,poly-cis-Undecaprenyl diphosphate. trans,trans-Farnesyl diphosphate + 8 Isopentenyl diphosphate <=> di-trans,poly-cis-Undecaprenyl diphosphate + 8 Diphosphate (R06447, EC 2.5.1.31). Catalysed by undecaprenyl diphosphate synthase: TM49_14935.
* trans,trans-Farnesyl diphosphate => all-trans-Octaprenyl diphosphate. trans,trans-Farnesyl diphosphate + 5 Isopentenyl diphosphate <=> all-trans-Octaprenyl diphosphate + 5 Diphosphate (R09248, EC 2.5.1.90). Catalysed by octaprenyl-diphosphate synthase: TM49_05625.

## Compounds on the reference map, across all species
Pyruvate; Acetyl-CoA; D-Glyceraldehyde 3-phosphate; Isopentenyl diphosphate; Dimethylallyl diphosphate; Acetoacetyl-CoA; Geranyl diphosphate; Geranylgeranyl diphosphate; (S)-3-Hydroxy-3-methylglutaryl-CoA; (R)-Mevalonate; trans,trans-Farnesyl diphosphate; (R)-5-Phosphomevalonate; (2E,6E)-Farnesol; (R)-5-Diphosphomevalonate; all-trans-Hexaprenyl diphosphate; cis-1,4-Polyisoprene; 2-trans,6-trans-Farnesal; all-trans-Nonaprenyl diphosphate; all-trans-Octaprenyl diphosphate; all-trans-Heptaprenyl diphosphate; all-trans-Pentaprenyl diphosphate; Protein C-terminal S-farnesyl-L-cysteine; di-trans,poly-cis-Undecaprenyl diphosphate; Protein C-terminal S-farnesyl-L-cysteine methyl ester; Phytyl diphosphate; ditrans,polycis-Polyprenyl diphosphate; Polyprenol; 2-C-Methyl-D-erythritol 4-phosphate; 4-(Cytidine 5'-diphospho)-2-C-methyl-D-erythritol; 2-Phospho-4-(cytidine 5'-diphospho)-2-C-methyl-D-erythritol; 1-Deoxy-D-xylulose 5-phosphate; 2-C-Methyl-D-erythritol 2,4-cyclodiphosphate; 1-Hydroxy-2-methyl-2-butenyl 4-diphosphate; Isoprene; 2-cis,6-trans-Farnesyl diphosphate; all-trans-Decaprenyl diphosphate; trans,octacis-Decaprenyl diphosphate; Farnesylcysteine; 2-cis,6-cis-Farnesyl diphosphate; tritrans,heptacis-Undecaprenyl diphosphate; trans,polycis-Polyprenyl diphosphate; S-Farnesyl protein; trans,trans-Farnesyl phosphate; Isopentenyl phosphate; (R)-Mevalonate 3-phosphate; (R)-Mevalonate 3,5-bisphosphate; trans-Anhydromevalonate 5-phosphate

Name of this pathway: Terpenoid backbone biosynthesis - Martelella endophytica
KEGG pathway mey00900
Class: Metabolism > Metabolism of terpenoids and polyketides

Terpenoids, also known as isoprenoids, are a large class of natural products consisting of isoprene (C5) units. There are two biosynthetic pathways, the mevalonate pathway and the non-mevalonate pathway or the MEP/DOXP pathway, for the terpenoid building blocks: isopentenyl diphosphate (IPP) and dimethylallyl diphosphate (DMAPP). The action of prenyltransferases then generates higher-order building blocks: geranyl diphosphate (GPP), farsenyl diphosphate (FPP), and geranylgeranyl diphosphate (GGPP), which are the precursors of monoterpenoids (C10), sesquiterpenoids (C15), and diterpenoids (C20), respectively. Condensation of these building blocks gives rise to the precursors of sterols (C30) and carotenoids (C40). The MEP/DOXP pathway is absent in higher animals and fungi, but in green plants the MEP/DOXP and mevalonate pathways co-exist in separate cellular compartments. The MEP/DOXP pathway, operating in the plastids, is responsible for the formation of essential oil monoterpenes and linalyl acetate, some sesquiterpenes, diterpenes, and carotenoids and phytol. The mevalonate pathway, operating in the cytosol, gives rise to triterpenes, sterols, and most sesquiterpenes.

## Related pathways
* Glycolysis / Gluconeogenesis; Ubiquinone and other terpenoid-quinone biosynthesis; Cysteine and methionine metabolism; Carotenoid biosynthesis
